Organism: Qipengyuania atrilutea. Proteins placed by automatic annotation (unreviewed entries).

Member: 3-hydroxyisobutyrate dehydrogenase (EC 1.1.1.31). Genes: mmsB (HUV48_11040, A0A850H5V1)
  3-hydroxy-2-methylpropanoate + NAD(+) = 2-methyl-3-oxopropanoate + NADH + H(+) [RHEA:17681]

Pathway: L-valine degradation (amino-acid degradation) in Qipengyuania atrilutea.
